AGORA2 Parascardovia denticolens F0305: Vitamin B6 metabolism
Organism: Parascardovia denticolens F0305
5 reactions and 2 genes.
Reactions are grouped by the subsystem they have in other AGORA2 strains.

1. Erythrose 4-phosphate dehydrogenase, EC 1.2.1.72
   D-Erythrose 4-phosphate + Water + Nicotinamide adenine dinucleotide ⇌ 4-Phospho-D-erythronate + 2 proton + Nicotinamide adenine dinucleotide - reduced  (cytoplasm)
   Genes: HMPREF9017_RS04945

2. Pyridoxine biosynthesis glutamine amidotransferase, EC 2.4.2.-
   Glyceraldehyde 3-phosphate + L-glutamine + D-ribulose 5-phosphate(2-) → L-glutamate + 3 Water + proton + hydrogenphosphate + Pyridoxal 5-phosphate  (cytoplasm)

3. Pyridoxamine Kinase, EC 2.7.1.35
   ATP + Pyridoxamine → ADP + proton + Pyridoxamine 5-phosphate  (cytoplasm)
   Genes: HMPREF9017_RS07830

4. Pyridoxal Kinase, EC 2.7.1.35
   ATP + Pyridoxal → ADP + proton + Pyridoxal 5-phosphate  (cytoplasm)
   Genes: HMPREF9017_RS07830

5. Pyridoxine Kinase, EC 2.7.1.35
   ATP + Pyridoxine → ADP + proton + Pyridoxine 5-phosphate  (cytoplasm)
   Genes: HMPREF9017_RS07830